Pathway: Styrene degradation - Pseudoxanthomonas sp. SE1
KEGG pathway psse00643
Organism: Pseudoxanthomonas sp. SE1 (Prokaryotes > Bacteria > other Gammaproteobacteria > Pseudoxanthomonas)
The steps and any description are KEGG's general ones. This genome's genes are matched to them by orthology.
Only part of this genome's gene assignments is listed here.
Class: Metabolism > Xenobiotics biodegradation and metabolism

## Reactions
* Homogentisate => 4-Maleylacetoacetate. Homogentisate + Oxygen <=> 4-Maleylacetoacetate (R02519, EC 1.13.11.5). Catalysed by homogentisate 1,2-dioxygenase: hmgA (OY559_03185).
* 4-Maleylacetoacetate <=> 4-Fumarylacetoacetate (R03181, EC 5.2.1.2). Catalysed by maleylacetoacetate isomerase: maiA (OY559_03440).
* 4-Fumarylacetoacetate => Fumarate + Acetoacetate. Acetoacetate + Fumarate <=> 4-Fumarylacetoacetate + H2O (R01364, EC 3.7.1.2). Catalysed by fumarylacetoacetate (FAA) hydrolase: OY559_03435.
* Acrylamide => Acrylic acid. Acrylic acid + Ammonia <=> Acrylamide + H2O (R05551, EC 3.5.1.4). Catalysed by amidase: OY559_14645.
* 2-Phenylacetamide => Phenylacetic acid. 2-Phenylacetamide + H2O <=> Phenylacetic acid + Ammonia (R02540, EC 3.5.1.4). Catalysed by amidase: OY559_14645.
